# COL2A1
Organism: Pan troglodytes

Receptors in cell-cell communication lists:
1. DDR1 (Epithelial discoidin domain-containing receptor 1): listed by ConnectomeDB2025; inferred from the human pair; PMID 9659900
2. DDR2: listed by ConnectomeDB2025; inferred from the human pair; PMID 15544808, 17703188, 9659900
3. ITGA1: listed by ConnectomeDB2025; inferred from the human pair; PMID 16043429
4. ITGA10: listed by ConnectomeDB2025; inferred from the human pair; PMID 9685391
5. ITGA2: listed by ConnectomeDB2025; inferred from the human pair; PMID 10713152, 16043429, 7520045, 7688313
6. ITGB1: listed by ConnectomeDB2025; inferred from the human pair; PMID 30854241, 7520045, 9685391
7. OSCAR: listed by ConnectomeDB2025; inferred from the human pair; PMID 21841309